Pathway: Glycine, serine and threonine metabolism - Leminorella grimontii
KEGG pathway lgb00260
Organism: Leminorella grimontii (Prokaryotes > Bacteria > Enterobacteria > Leminorella)
Projected from a reference pathway through KEGG orthologs, so not all of it need apply to this organism.
Only part of this genome's gene assignments is listed here.
Class: Metabolism > Amino acid metabolism

## Threonine biosynthesis, aspartate => homoserine => threonine (module M00018, partly present)
Step 1: L-Aspartate => 4-Phospho-L-aspartate. ATP + L-Aspartate <=> ADP + 4-Phospho-L-aspartate (R00480, EC 2.7.2.4). Catalysed by aspartate kinase: lysC (V8L73_02495); bifunctional aspartokinase / homoserine dehydrogenase 1: thrA (V8L73_14215).
Step 2: 4-Phospho-L-aspartate => L-Aspartate 4-semialdehyde. L-Aspartate 4-semialdehyde + Orthophosphate + NADP+ <=> 4-Phospho-L-aspartate + NADPH + H+ (R02291, EC 1.2.1.11). Catalysed by aspartate-semialdehyde dehydrogenase: asd (V8L73_01590).
Step 3: L-Aspartate 4-semialdehyde <=> L-Homoserine. L-Homoserine + NAD+ <=> L-Aspartate 4-semialdehyde + NADH + H+ (R01773, EC 1.1.1.3). Catalysed by bifunctional aspartokinase / homoserine dehydrogenase 1: thrA. Alternatively: L-Homoserine + NADP+ <=> L-Aspartate 4-semialdehyde + NADPH + H+ (R01775, EC 1.1.1.3). Catalysed by bifunctional aspartokinase / homoserine dehydrogenase 1: thrA.
Step 4: L-Homoserine => O-Phospho-L-homoserine. ATP + L-Homoserine <=> ADP + O-Phospho-L-homoserine (R01771, EC 2.7.1.39). Catalysed by homoserine kinase: thrB (V8L73_14210).
Step 5: O-Phospho-L-homoserine => L-Threonine. Reaction R01466.

## Serine biosynthesis, glycerate-3P => serine (module M00020, partly present)
Step 1: 3-Phospho-D-glycerate <=> 3-Phosphonooxypyruvate. Reaction R01513.
Step 2: 3-Phosphonooxypyruvate <=> O-Phospho-L-serine. O-Phospho-L-serine + 2-Oxoglutarate <=> 3-Phosphonooxypyruvate + L-Glutamate (R04173, EC 2.6.1.52). Catalysed by phosphoserine aminotransferase: serC (V8L73_07670).
Step 3: O-Phospho-L-serine => L-Serine. O-Phospho-L-serine + H2O <=> L-Serine + Orthophosphate (R00582, EC 3.1.3.3). Catalysed by phosphoserine phosphatase: serB (V8L73_14280).

## Glycine cleavage system (module M00621, partly present)
Step 1: Glycine + Lipoylprotein <=> [Protein]-S8-aminomethyldihydrolipoyllysine + CO2 (R03425, EC 1.4.4.2). Catalysed by glycine cleavage system P protein (glycine dehydrogenase): gcvP (V8L73_03155).
Step 2: [Protein]-S8-aminomethyldihydrolipoyllysine + Tetrahydrofolate <=> Dihydrolipoylprotein + 5,10-Methylenetetrahydrofolate + Ammonia (R04125, EC 2.1.2.10). Catalysed by glycine cleavage system T protein (aminomethyltransferase): gcvT (V8L73_03145).
Step 3: Dihydrolipoylprotein => Lipoylprotein. Reaction R03815.
Step 4: From the substrate of step 2: Glycine + Tetrahydrofolate => Ammonia + 5,10-Methylenetetrahydrofolate. Glycine + Tetrahydrofolate + NAD+ <=> 5,10-Methylenetetrahydrofolate + Ammonia + CO2 + NADH + H+ (R01221, EC 1.4.1.27). Catalysed by glycine cleavage system P protein (glycine dehydrogenase): gcvP; glycine cleavage system T protein (aminomethyltransferase): gcvT; glycine cleavage system H protein: gcvH (V8L73_03150).

## Further reactions
* Glycine <=> L-Serine. 5,10-Methylenetetrahydrofolate + Glycine + H2O <=> Tetrahydrofolate + L-Serine (R00945, EC 2.1.2.1). Catalysed by glycine hydroxymethyltransferase: glyA (V8L73_04515).
* L-Serine => Pyruvate. L-Serine <=> Pyruvate + Ammonia (R00220, EC 4.3.1.19). Catalysed by threonine dehydratase: V8L73_18300, ilvA (V8L73_19075).
* L-Threonine <=> Glycine. L-Threonine <=> Glycine + Acetaldehyde (R00751, EC 4.1.2.48). Catalysed by threonine aldolase: ltaE (V8L73_10085).
* Glycine <=> L-Allothreonine. L-Allothreonine <=> Glycine + Acetaldehyde (R06171, EC 4.1.2.48). Catalysed by threonine aldolase: ltaE.
* L-Allothreonine => L-2-Amino-3-oxobutanoic acid. L-Allothreonine + NADP+ <=> L-2-Amino-3-oxobutanoic acid + NADPH + H+ (R10851, EC 1.1.1.381). Catalysed by 3-hydroxy acid dehydrogenase / malonic semialdehyde reductase: V8L73_09470.
* L-Threonine => 2-Oxobutanoate. L-Threonine <=> 2-Oxobutanoate + Ammonia (R00996, EC 4.3.1.19). Catalysed by threonine dehydratase: V8L73_18300, ilvA.
* L-Serine => Phosphatidylserine. CDP-diacylglycerol + L-Serine <=> CMP + Phosphatidylserine (R01800, EC 2.7.8.8). Catalysed by CDP-diacylglycerol---serine O-phosphatidyltransferase: pssA (V8L73_04440).
* L-Serine => L-Tryptophan. L-Serine + Indoleglycerol phosphate <=> L-Tryptophan + D-Glyceraldehyde 3-phosphate + H2O (R02722, EC 4.2.1.20). Catalysed by tryptophan synthase alpha chain: trpA (V8L73_08995).
* D-Glycerate <=> Hydroxypyruvate. D-Glycerate + NAD+ <=> Hydroxypyruvate + NADH + H+ (R01388, EC 1.1.1.81). Catalysed by glyoxylate/hydroxypyruvate/2-ketogluconate reductase: ghrB (V8L73_00050).
* D-Glycerate <=> Hydroxypyruvate. D-Glycerate + NADP+ <=> Hydroxypyruvate + NADPH + H+ (R01392, EC 1.1.1.79, 1.1.1.81). Catalysed by glyoxylate/hydroxypyruvate/2-ketogluconate reductase: ghrB.
* D-Glycerate => 2-Phospho-D-glycerate. D-Glycerate + ATP <=> 2-Phospho-D-glycerate + ADP (R08572, EC 2.7.1.165). Catalysed by glycerate 2-kinase: V8L73_02240.
* 2-Phospho-D-glycerate <=> 3-Phospho-D-glycerate (R01518, EC 5.4.2.11, 5.4.2.12). Catalysed by 2,3-bisphosphoglycerate-dependent phosphoglycerate mutase: gpmA (V8L73_11670); 2,3-bisphosphoglycerate-independent phosphoglycerate mutase: gpmM (V8L73_01270); 2,3-bisphosphoglycerate-dependent phosphoglycerate mutase: gpmB (V8L73_14235).
